# Cytoskeleton organisation > plastid movement > actin stability factor (PMI1)

Organism: Chenopodium quinoa
Source: MapMan bin assignment (PLAZA 5.0)

Genes assigned to this bin (2):
- LOC110712574 (protein PLASTID MOVEMENT IMPAIRED 1-like)
- AUR62035163

Identifier: 20.5.4
Parent bin: Cytoskeleton organisation > plastid movement
